Pathway: Biosynthesis of various other secondary metabolites - Corynebacterium lizhenjunii
KEGG pathway cliz00997
Organism: Corynebacterium lizhenjunii (Prokaryotes > Bacteria > Actinomycetota > Corynebacterium)
The steps and any description are KEGG's general ones. This genome's genes are matched to them by orthology.
Class: Metabolism > Biosynthesis of other secondary metabolites

Reactions:
- Dimethylallyl diphosphate + Isopentenyl diphosphate <=> Diphosphate + Geranyl diphosphate (R01658, EC 2.5.1.1). Catalysed by geranylgeranyl diphosphate synthase, type I: G7Y31_08085.
- Geranyl diphosphate + Isopentenyl diphosphate <=> Diphosphate + trans,trans-Farnesyl diphosphate (R02003, EC 2.5.1.10). Catalysed by geranylgeranyl diphosphate synthase, type I: G7Y31_08085.
- trans,trans-Farnesyl diphosphate + Isopentenyl diphosphate <=> Diphosphate + Geranylgeranyl diphosphate (R02061, EC 2.5.1.29). Catalysed by geranylgeranyl diphosphate synthase, type I: G7Y31_08085.
- L-Tyrosine => (2S)-3-(4-Hydroxyphenyl)-2-isocyanopropanoate. L-Tyrosine + D-Ribulose 5-phosphate <=> (2S)-3-(4-Hydroxyphenyl)-2-isocyanopropanoate + Hydroxyacetone + Formaldehyde + Orthophosphate + H2O (R12150, EC 4.1.99.24). Catalysed by L-tyrosine isonitrile synthase: G7Y31_00815.
